A KEGG organism pathway
Organism: Paenibacillus sonchi (Prokaryotes > Bacteria > Bacilli > Paenibacillus)
Derived from the reference map by orthology, which does not show that the pathway is active here.

Genes
  mfd (JI735_08860): transcription-repair coupling factor [K03723; EC 5.6.2.4]
  uvrB (JI735_05855): excinuclease ABC subunit UvrB [K03702]
  uvrC (JI735_03135): excinuclease ABC subunit UvrC [K03703]
  JI735_07535: UvrB/UvrC motif-containing protein [K03703]
  JI735_01400: UvrD-helicase domain-containing protein [K03657; EC 5.6.2.4]
  pcrA (JI735_05665): DNA helicase PcrA [K03657; EC 5.6.2.4]
  JI735_22825: UvrD-helicase domain-containing protein [K03657; EC 5.6.2.4]
  JI735_32945: ATP-dependent helicase [K03657; EC 5.6.2.4]
  polA (JI735_20570): DNA polymerase I [K02335; EC 2.7.7.7]
  JI735_27250: DEAD/DEAH box helicase [K10843; EC 5.6.2.4]
  JI735_06775: ATP-dependent DNA helicase [K10844; EC 5.6.2.3]

Name of this pathway: Nucleotide excision repair - Paenibacillus sonchi
KEGG pathway pson03420
Class: Genetic Information Processing > Replication and repair
